Phenylpropanoid biosynthesis in Enterocloster aldenensis
Subsystem of 358742.4 (emmamglass/ProbioticsAndWomensHealth), a genome-scale metabolic model of Enterocloster aldenensis. It holds 4 reactions and 6 genes.
The model file names no subsystems; reactions are grouped by the subsystem or pathway that their identifiers have in BiGG, VMH, KEGG or MetaCyc, so a group may be only a fragment of its pathway.
Gene identifiers with a prefix, such as now:GBF35_11770, appear to be sequence matches in KEGG and can belong to other species.

1. Beta-D-Glucosyl-2-Coumarinate Glucohydrolase, EC 3.2.1.21
   beta-D-Glucosyl-2-coumarinate + H2O <=> 2-Coumarinate + beta-D-Glucose  (cytosol)
   Genes: now:GBF35_11770 or cbol:CGC65_26170 or noa:BKM31_32915 or lacy:A4V08_36015

2. S-Adenosyl-L-Methionine:Caffeoyl-Coa 3-O-Methyltransferase, EC 2.1.1.104
   5-Hydroxyferuloyl-CoA + S-Adenosyl-L-methionine <=> Sinapoyl-CoA + S-Adenosyl-homocysteine + H+  (cytosol)
   Genes: bce:BC4378

3. phenylacrylic acid decarboxylase, EC 4.1.1.-
   4-Coumarate + H+ => 4-Vinylphenol + CO2  (cytosol)
   Genes: lacy:A4V08_07365

4. rxn02415, EC 4.1.1.-
   Caffeate + H+ => 3,4-Dihydroxystyrene + CO2  (cytosol)
   Genes: lacy:A4V08_07365